Pathway: Amino sugar and nucleotide sugar metabolism - Neobacillus nitrireducens OS1-33
KEGG pathway nnr00520
Organism: Neobacillus nitrireducens OS1-33 (Prokaryotes > Bacteria > Bacilli > Caryophanales)
Projected from a reference pathway through KEGG orthologs, so not all of it need apply to this organism.
Only part of this genome's gene assignments is listed here.
Class: Metabolism > Glycan biosynthesis and metabolism

## UDP-GlcNAc biosynthesis, prokaryotes, Fru-6P => UDP-GlcNAc (module M00909, complete in this genome)
1) D-Fructose 6-phosphate => D-Glucosamine 6-phosphate. Reaction R00768.
2) D-Glucosamine 6-phosphate <=> alpha-D-Glucosamine 1-phosphate. Reaction R02060.
3) alpha-D-Glucosamine 1-phosphate => N-Acetyl-alpha-D-glucosamine 1-phosphate. Acetyl-CoA + alpha-D-Glucosamine 1-phosphate <=> CoA + N-Acetyl-alpha-D-glucosamine 1-phosphate (R05332, EC 2.3.1.157). Catalysed by bifunctional UDP-N-acetylglucosamine pyrophosphorylase / glucosamine-1-phosphate N-acetyltransferase: glmU (RCG22_15340).
4) N-Acetyl-alpha-D-glucosamine 1-phosphate => UDP-N-acetyl-alpha-D-glucosamine. UTP + N-Acetyl-alpha-D-glucosamine 1-phosphate <=> Diphosphate + UDP-N-acetyl-alpha-D-glucosamine (R00416, EC 2.7.7.23). Catalysed by bifunctional UDP-N-acetylglucosamine pyrophosphorylase / glucosamine-1-phosphate N-acetyltransferase: glmU.

## Further reactions
- UDP-glucose <=> UDP-alpha-D-galactose (R00291, EC 5.1.3.2). Catalysed by UDP-glucose 4-epimerase: galE (RCG22_18360), galE (RCG22_20135).
- D-Glucose => alpha-D-Glucose 6-phosphate. Protein N(pi)-phospho-L-histidine + D-Glucose <=> Protein histidine + alpha-D-Glucose 6-phosphate (R02738, EC 2.7.1.199). Catalysed by glucose PTS system EIICBA or EIICB component: ptsG (RCG22_13985).

## Modules complete in this genome
- UDP-GlcNAc biosynthesis, prokaryotes, Fru-6P => UDP-GlcNAc (M00909)
- UDP-MurNAc biosynthesis, Fru-6P => UDP-MurNAc (M00995)
